Coenzyme A biosynthesis in Jiangella alkaliphila

Class: Cofactor biosynthesis. Proteins placed by automatic annotation (unreviewed entries).

Sub-pathway: CoA from (R)-pantothenate
Step 1 of 5: pantothenate kinase (EC 2.7.1.33). Genes: coaX (SAMN04488563_1605, A0A1H2ICH6), coaA (SAMN04488563_7130, A0A1H2M683)
  (R)-pantothenate + ATP = (R)-4'-phosphopantothenate + ADP + H(+) [RHEA:16373]
Step 3 of 5: phosphopantothenoylcysteine decarboxylase (EC 4.1.1.36); phosphopantothenate--cysteine ligase (CTP) (EC 6.3.2.5). Genes: coaBC (SAMN04488563_3991, A0A1H2KLU6)
  N-[(R)-4-phosphopantothenoyl]-L-cysteine + H(+) = (R)-4'-phosphopantetheine + CO2 [RHEA:16793]
  (R)-4'-phosphopantothenate + L-cysteine + CTP = N-[(R)-4-phosphopantothenoyl]-L-cysteine + CMP + diphosphate + H(+) [RHEA:19397]
Step 4 of 5: pantetheine-phosphate adenylyltransferase (EC 2.7.7.3). Genes: coaD (SAMN04488563_5522, A0A1H2L9I9)
  (R)-4'-phosphopantetheine + ATP + H(+) = 3'-dephospho-CoA + diphosphate [RHEA:19801]
Step 5 of 5: dephospho-CoA kinase (EC 2.7.1.24). Genes: coaE (SAMN04488563_4905, A0A1H2L360)
  3'-dephospho-CoA + ATP = ADP + CoA + H(+) [RHEA:18245]
